Pathway: Propanoate metabolism - Cellulophaga lytica HI1
KEGG pathway clh00640
Organism: Cellulophaga lytica HI1 (Prokaryotes > Bacteria > Bacteroidota > Cellulophaga)
Derived from the reference map by orthology, which does not show that the pathway is active here.
Class: Metabolism > Carbohydrate metabolism

## Propanoyl-CoA metabolism, propanoyl-CoA => succinyl-CoA (module M00741, partly present)
(1) Propanoyl-CoA => (S)-Methylmalonyl-CoA. ATP + Propanoyl-CoA + HCO3- <=> ADP + Orthophosphate + (S)-Methylmalonyl-CoA (R01859, EC 6.4.1.3). Catalysed by propionyl-CoA carboxylase beta subunit: IX49_12120.
(2) (S)-Methylmalonyl-CoA <=> (R)-Methylmalonyl-CoA. (R)-Methylmalonyl-CoA <=> (S)-Methylmalonyl-CoA (R02765, EC 5.1.99.1). Catalysed by methylmalonyl-CoA/ethylmalonyl-CoA epimerase: IX49_06340.
(3) (R)-Methylmalonyl-CoA <=> Succinyl-CoA (R00833, EC 5.4.99.2). Catalysed by methylmalonyl-CoA mutase: IX49_00895, IX49_00900.

## Further reactions
  Propanoyl-CoA <=> Propionyladenylate. Propionyladenylate + CoA <=> AMP + Propanoyl-CoA (R00926, EC 6.2.1.1). Catalysed by acetyl-CoA synthetase: IX49_09435.
  Propionyladenylate <=> Propanoate. ATP + Propanoate <=> Diphosphate + Propionyladenylate (R01354, EC 6.2.1.1). Catalysed by acetyl-CoA synthetase: IX49_09435.
  Thiamin diphosphate + 2-Oxobutanoate => 2-(alpha-Hydroxypropyl)thiamine diphosphate. 2-Oxobutanoate + Thiamin diphosphate <=> 2-(alpha-Hydroxypropyl)thiamine diphosphate + CO2 (R10996, EC 1.2.4.4). Catalysed by 2-oxoisovalerate dehydrogenase E1 component: IX49_14740.
  2-(alpha-Hydroxypropyl)thiamine diphosphate + Enzyme N6-(lipoyl)lysine <=> Enzyme N6-(S-propyldihydrolipoyl)lysine + Thiamin diphosphate (R10997, EC 1.2.4.4). Catalysed by 2-oxoisovalerate dehydrogenase E1 component: IX49_14740.
  Enzyme N6-(dihydrolipoyl)lysine => Enzyme N6-(lipoyl)lysine. Enzyme N6-(dihydrolipoyl)lysine + NAD+ <=> Enzyme N6-(lipoyl)lysine + NADH + H+ (R07618, EC 1.8.1.4). Catalysed by dihydrolipoyl dehydrogenase: IX49_15245, IX49_00635.
  Acetyl-CoA => Malonyl-CoA. ATP + Acetyl-CoA + HCO3- <=> ADP + Orthophosphate + Malonyl-CoA (R00742, EC 6.4.1.2). Catalysed by acetyl-CoA carboxylase, biotin carboxylase subunit: IX49_06225; acetyl-CoA carboxylase carboxyl transferase subunit alpha: IX49_11980; acetyl-CoA carboxylase carboxyl transferase subunit beta: IX49_03000; acetyl-CoA carboxylase biotin carboxyl carrier protein: IX49_06230.
  Succinate <=> Succinyl-CoA. ATP + Succinate + CoA <=> ADP + Orthophosphate + Succinyl-CoA (R00405, EC 6.2.1.5). Catalysed by succinyl-CoA synthetase alpha subunit: IX49_14940; succinyl-CoA synthetase beta subunit: sucC (IX49_00180).
  Methylglyoxal => Hydroxyacetone. Methylglyoxal + NADPH + H+ <=> Hydroxyacetone + NADP+ (R02528, EC 1.1.1.-). Catalysed by NADP-dependent alcohol dehydrogenase: IX49_14300.
